Organism: Durio zibethinus
Source: MapMan bin assignment (PLAZA 5.0)

Genes assigned to this bin (2):
- Duzib251G0589
- Duzib268G0620

MapMan bin: Nucleotide metabolism > purines > extracellular ATP > apyrase (APY)
Identifier: 6.1.6.2
Parent bin: Nucleotide metabolism > purines > extracellular ATP
